Organism: Edaphobacter flagellatus HZ411, genome GCF_025264665.1 (Acidobacteriota); 1 of 4 orthologous groups of one pathway present.

- TamB, Autotransporter translocation and assembly protein TamB (COG2911): KFE13_RS04860 (WP_260706048.1, 1479 aa)
Not found in this genome: FhaC (COG2831), Hia (COG5295), EstA (COG5571)

Pathway or system: Type V secretion system.
